Translation factors in Sutterella megalosphaeroides 6FBBBH3

Genome GCF_003609995.1 (Betaproteobacteria); 10 of 21 orthologous groups present.

- TufA, Translation elongation factor EF-Tu, a GTPase (COG0050): S6FBBBH3_RS01425 (WP_120176064.1, 396 aa)
- PrfA, Protein chain release factor RF1 (COG0216): S6FBBBH3_RS01765 (WP_120176157.1, 359 aa)
- Efp, Translation elongation factor P (EF-P)/translation initiation factor 5A (eIF-5A) (COG0231): S6FBBBH3_RS08180 (WP_120177282.1, 185 aa)
- Tsf, Translation elongation factor EF-Ts (COG0264): S6FBBBH3_RS04315 (WP_120176581.1, 294 aa)
- InfC, Translation initiation factor IF-3 (COG0290): S6FBBBH3_RS10220 (WP_120177633.1, 173 aa)
- InfA, Translation initiation factor IF-1 (COG0361): S6FBBBH3_RS10900 (WP_120177744.1, 85 aa)
- FusA, Translation elongation factor EF-G, a GTPase (COG0480): S6FBBBH3_RS00385 (WP_120177761.1, 683 aa), S6FBBBH3_RS01485 (WP_120176079.1, 700 aa)
- InfB, Translation initiation factor IF-2, a GTPase (COG0532): S6FBBBH3_RS03000 (WP_120176347.1, 964 aa)
- PrfB, Protein chain release factor PrfB (COG1186): S6FBBBH3_RS10275 (WP_120177642.1, 372 aa)
- PrfC, Peptide chain release factor RF-3 (COG4108): S6FBBBH3_RS00780 (WP_120175918.1, 534 aa)
Not found in this genome: SUI1 (COG0023), Pth (COG0193), SUI2 (COG1093), GCD2 (COG1184), eRF1 (COG1503), GCD7 (COG1601), TIF6 (COG1976), EFB1 (COG2092), SelB (COG3276), TEF1 (COG5256), GCD11 (COG5257)
